# Folate biosynthesis - Peribacillus simplex
KEGG pathway bsj00790
Organism: Peribacillus simplex (Prokaryotes > Bacteria > Bacilli > Peribacillus)
Derived from the reference map by orthology, which does not show that the pathway is active here.
Class: Metabolism > Metabolism of cofactors and vitamins

Tetrahydrofolate biosynthesis, GTP => THF (module M00126, complete in this genome)
(1) GTP => Formamidopyrimidine nucleoside triphosphate. GTP + H2O <=> Formamidopyrimidine nucleoside triphosphate (R00428, EC 3.5.4.16). Catalysed by GTP cyclohydrolase IA: UP17_15420.
(2) Formamidopyrimidine nucleoside triphosphate => 2,5-Diaminopyrimidine nucleoside triphosphate. Formamidopyrimidine nucleoside triphosphate + H2O <=> 2,5-Diaminopyrimidine nucleoside triphosphate + Formate (R05046, EC 3.5.4.16). Catalysed by GTP cyclohydrolase IA: UP17_15420.
(3) 2,5-Diaminopyrimidine nucleoside triphosphate <=> 2,5-Diamino-6-(5'-triphosphoryl-3',4'-trihydroxy-2'-oxopentyl)-amino-4-oxopyrimidine (R05048, EC 3.5.4.16). Catalysed by GTP cyclohydrolase IA: UP17_15420.
(4) 2,5-Diamino-6-(5'-triphosphoryl-3',4'-trihydroxy-2'-oxopentyl)-amino-4-oxopyrimidine => 7,8-Dihydroneopterin 3'-triphosphate. 7,8-Dihydroneopterin 3'-triphosphate + H2O <=> 2,5-Diamino-6-(5'-triphosphoryl-3',4'-trihydroxy-2'-oxopentyl)-amino-4-oxopyrimidine (R04639, EC 3.5.4.16). Catalysed by GTP cyclohydrolase IA: UP17_15420.
(5) 7,8-Dihydroneopterin 3'-triphosphate => Dihydroneopterin phosphate. Reaction R04638. No gene is listed for this step.
(6) Dihydroneopterin phosphate => 7,8-Dihydroneopterin. Reaction R04621. No gene is listed for this step.
- Alternative to steps 5-6: 7,8-Dihydroneopterin 3'-triphosphate => 7,8-Dihydroneopterin. 7,8-Dihydroneopterin 3'-triphosphate + 3 H2O <=> 7,8-Dihydroneopterin + 3 Orthophosphate (R04620, EC 3.1.3.1). Catalysed by alkaline phosphatase: UP17_22595; alkaline phosphatase D: UP17_09705.
(7) 7,8-Dihydroneopterin => 6-(Hydroxymethyl)-7,8-dihydropterin. 7,8-Dihydroneopterin <=> Glycolaldehyde + 6-(Hydroxymethyl)-7,8-dihydropterin (R03504, EC 4.1.2.25). Catalysed by 7,8-dihydroneopterin aldolase/epimerase/oxygenase: UP17_00430.
(8) 6-(Hydroxymethyl)-7,8-dihydropterin => 6-Hydroxymethyl-7,8-dihydropterin diphosphate. ATP + 6-(Hydroxymethyl)-7,8-dihydropterin <=> AMP + 6-Hydroxymethyl-7,8-dihydropterin diphosphate (R03503, EC 2.7.6.3). Catalysed by 2-amino-4-hydroxy-6-hydroxymethyldihydropteridine diphosphokinase: UP17_00435.
(9) From the product of step 7: 6-(Hydroxymethyl)-7,8-dihydropterin => Dihydropteroate. 6-(Hydroxymethyl)-7,8-dihydropterin + 4-Aminobenzoate <=> Dihydropteroate + H2O (R03066, EC 2.5.1.15). Catalysed by dihydropteroate synthase: UP17_00425.
(10) From the product of step 8: 6-Hydroxymethyl-7,8-dihydropterin diphosphate => Dihydropteroate. 6-Hydroxymethyl-7,8-dihydropterin diphosphate + 4-Aminobenzoate <=> Diphosphate + Dihydropteroate (R03067, EC 2.5.1.15). Catalysed by dihydropteroate synthase: UP17_00425.
(11) Dihydropteroate => Dihydrofolate. ATP + Dihydropteroate + L-Glutamate <=> ADP + Orthophosphate + Dihydrofolate (R02237, EC 6.3.2.12, 6.3.2.17). Catalysed by dihydrofolate synthase / folylpolyglutamate synthase: UP17_17610.
(12) Dihydrofolate <=> Tetrahydrofolate. Tetrahydrofolate + NAD+ <=> Dihydrofolate + NADH + H+ (R00936, EC 1.5.1.3). Catalysed by dihydrofolate reductase: UP17_14365. Alternatively: Tetrahydrofolate + NADP+ <=> Dihydrofolate + NADPH + H+ (R00939, EC 1.5.1.3). Catalysed by dihydrofolate reductase: UP17_14365.

PreQ1 biosynthesis, GTP => 7-Aminomethyl-7-deazaguanine (module M00988, complete in this genome)
(1) GTP => Formamidopyrimidine nucleoside triphosphate. Reaction R00428 (UP17_15420), as in step 1 of module M00126.
(2) Formamidopyrimidine nucleoside triphosphate => 2,5-Diaminopyrimidine nucleoside triphosphate. Reaction R05046 (UP17_15420), as in step 2 of module M00126.
(3) 2,5-Diaminopyrimidine nucleoside triphosphate => 2,5-Diamino-6-(5'-triphosphoryl-3',4'-trihydroxy-2'-oxopentyl)-amino-4-oxopyrimidine. Reaction R05048 (UP17_15420), as in step 3 of module M00126.
(4) 2,5-Diamino-6-(5'-triphosphoryl-3',4'-trihydroxy-2'-oxopentyl)-amino-4-oxopyrimidine => 7,8-Dihydroneopterin 3'-triphosphate. Reaction R04639 (UP17_15420), as in step 4 of module M00126.
(5) 7,8-Dihydroneopterin 3'-triphosphate => 6-Carboxy-5,6,7,8-tetrahydropterin. 7,8-Dihydroneopterin 3'-triphosphate + H2O <=> 6-Carboxy-5,6,7,8-tetrahydropterin + Acetaldehyde + Triphosphate (R09959, EC 4.1.2.50). Catalysed by 6-pyruvoyltetrahydropterin/6-carboxytetrahydropterin synthase: UP17_18915.
(6) 6-Carboxy-5,6,7,8-tetrahydropterin => 7-Carboxy-7-carbaguanine. 6-Carboxy-5,6,7,8-tetrahydropterin <=> 7-Carboxy-7-carbaguanine + Ammonia (R10002, EC 4.3.99.3). Catalysed by 7-carboxy-7-deazaguanine synthase: UP17_18910.
(7) 7-Carboxy-7-carbaguanine => 7-Cyano-7-carbaguanine. 2 ATP + Ammonia + 7-Carboxy-7-carbaguanine <=> 2 AMP + 2 Diphosphate + 7-Cyano-7-carbaguanine (R09978, EC 6.3.4.20). Catalysed by 7-cyano-7-deazaguanine synthase: UP17_18920.
(8) 7-Cyano-7-carbaguanine => 7-Aminomethyl-7-carbaguanine. 7-Aminomethyl-7-carbaguanine + 2 NADP+ <=> 7-Cyano-7-carbaguanine + 2 NADPH + 2 H+ (R07605, EC 1.7.1.13). Catalysed by 7-cyano-7-deazaguanine reductase: UP17_02435.

Molybdenum cofactor biosynthesis, GTP => molybdenum cofactor (module M00880, complete in this genome)
(1) GTP => (8S)-3',8-Cyclo-7,8-dihydroguanosine 5'-triphosphate. GTP + S-Adenosyl-L-methionine + Reduced acceptor <=> (8S)-3',8-Cyclo-7,8-dihydroguanosine 5'-triphosphate + 5'-Deoxyadenosine + L-Methionine + Acceptor (R09394, EC 4.1.99.22). Catalysed by GTP 3',8-cyclase: UP17_05850.
(2) (8S)-3',8-Cyclo-7,8-dihydroguanosine 5'-triphosphate => Precursor Z. (8S)-3',8-Cyclo-7,8-dihydroguanosine 5'-triphosphate + H2O <=> Precursor Z + Diphosphate (R11372, EC 4.6.1.17). Catalysed by cyclic pyranopterin monophosphate synthase: UP17_01540.
(3) Precursor Z => Molybdopterin. Precursor Z + 2 Thiocarboxy-[sulfur-carrier protein] <=> Molybdopterin + 2 Sulfur-carrier protein (R09395, EC 2.8.1.12). Catalysed by molybdopterin synthase catalytic subunit: UP17_24470.
(4) Molybdopterin => Adenylated molybdopterin. ATP + Molybdopterin <=> Diphosphate + Adenylated molybdopterin (R09726, EC 2.7.7.75). Catalysed by molybdopterin adenylyltransferase: UP17_18290.
(5) Adenylated molybdopterin => Molybdoenzyme molybdenum cofactor. Adenylated molybdopterin + Molybdate <=> Molybdoenzyme molybdenum cofactor + AMP + H2O (R09735, EC 2.10.1.1). Catalysed by molybdopterin molybdotransferase: UP17_02725.

Further reactions
- GTP => 2,5-Diamino-6-(5-phospho-D-ribosylamino)pyrimidin-4(3H)-one. GTP + 4 H2O <=> Formate + 2,5-Diamino-6-(5-phospho-D-ribosylamino)pyrimidin-4(3H)-one + 2 Orthophosphate (R00425, EC 3.5.4.25). Catalysed by GTP cyclohydrolase II: UP17_09630, UP17_22940.
- 7,8-Dihydroneopterin 3'-triphosphate => 6-Pyruvoyltetrahydropterin. 7,8-Dihydroneopterin 3'-triphosphate <=> 6-Pyruvoyltetrahydropterin + Triphosphate (R04286, EC 4.2.3.12). Catalysed by 6-pyruvoyltetrahydropterin/6-carboxytetrahydropterin synthase: UP17_18915.
- 7,8-Dihydroneopterin => 7,8-Dihydroxanthopterin. 7,8-Dihydroneopterin + Oxygen <=> 7,8-Dihydroxanthopterin + Formate + Glycolaldehyde (R11037, EC 1.13.11.81). Catalysed by 7,8-dihydroneopterin aldolase/epimerase/oxygenase: UP17_00430.
- 7,8-Dihydroneopterin <=> 7,8-Dihydromonapterin (R11073, EC 5.1.99.8). Catalysed by 7,8-dihydroneopterin aldolase/epimerase/oxygenase: UP17_00430.
- 4-(beta-D-Ribofuranosyl)aniline 5'-phosphate + 6-Hydroxymethyl-7,8-dihydropterin diphosphate => N-[(7,8-Dihydropterin-6-yl)methyl]-4-(beta-D-ribofuranosyl)aniline 5'-phosphate. 6-Hydroxymethyl-7,8-dihydropterin diphosphate + 4-(beta-D-Ribofuranosyl)aniline 5'-phosphate <=> N-[(7,8-Dihydropterin-6-yl)methyl]-4-(beta-D-ribofuranosyl)aniline 5'-phosphate + Diphosphate (R10339, EC 2.5.1.105). Catalysed by 7,8-dihydropterin-6-yl-methyl-4-(beta-D-ribofuranosyl)aminobenzene 5'-phosphate synthase: UP17_25140.
- Dihydrofolate <=> Folate. Dihydrofolate + NAD+ <=> Folate + NADH + H+ (R02235, EC 1.5.1.3). Catalysed by dihydrofolate reductase: UP17_14365.
- Folate => Tetrahydrofolate. Tetrahydrofolate + 2 NAD+ <=> Folate + 2 NADH + 2 H+ (R00937, EC 1.5.1.3). Catalysed by dihydrofolate reductase: UP17_14365.
- Tetrahydrofolate <=> THF-L-glutamate. ATP + Tetrahydrofolate + L-Glutamate <=> ADP + Orthophosphate + THF-L-glutamate (R00942, EC 6.3.2.17). Catalysed by dihydrofolate synthase / folylpolyglutamate synthase: UP17_17610.
- Folate => Tetrahydrofolate. Tetrahydrofolate + 2 NADP+ <=> Folate + 2 NADPH + 2 H+ (R00940, EC 1.5.1.3). Catalysed by dihydrofolate reductase: UP17_14365.
- Dihydrofolate <=> Folate. Dihydrofolate + NADP+ <=> Folate + NADPH + H+ (R02236, EC 1.5.1.3). Catalysed by dihydrofolate reductase: UP17_14365.
- 7,8-Dihydrobiopterin => Tetrahydrobiopterin. Tetrahydrobiopterin + NADP+ <=> 7,8-Dihydrobiopterin + NADPH + H+ (R11765, EC 1.5.1.3). Catalysed by dihydrofolate reductase: UP17_14365.
- Molybdoenzyme molybdenum cofactor => Guanylyl molybdenum cofactor. Molybdoenzyme molybdenum cofactor + GTP <=> Guanylyl molybdenum cofactor + Diphosphate (R11581, EC 2.7.7.77). Catalysed by molybdenum cofactor guanylyltransferase: UP17_24475.
- Molybdoenzyme molybdenum cofactor => Cytidylyl molybdenum cofactor. Molybdoenzyme molybdenum cofactor + CTP <=> Cytidylyl molybdenum cofactor + Diphosphate (R11582, EC 2.7.7.76). Catalysed by molybdenum cofactor cytidylyltransferase: UP17_12030, UP17_25780.
- Chorismate => 4-Amino-4-deoxychorismate. Chorismate + L-Glutamine <=> 4-Amino-4-deoxychorismate + L-Glutamate (R01716, EC 2.6.1.85). Catalysed by para-aminobenzoate synthetase / 4-amino-4-deoxychorismate lyase: UP17_13005.
- 4-Amino-4-deoxychorismate => 4-Aminobenzoate. 4-Amino-4-deoxychorismate <=> 4-Aminobenzoate + Pyruvate (R05553, EC 4.1.3.38). Catalysed by para-aminobenzoate synthetase / 4-amino-4-deoxychorismate lyase: UP17_13005.
- THF-polyglutamate <=> THF-polyglutamate. ATP + THF-polyglutamate(n) + L-Glutamate <=> ADP + Orthophosphate + THF-polyglutamate(n+1) (R04241, EC 6.3.2.17). Catalysed by dihydrofolate synthase / folylpolyglutamate synthase: UP17_17610.

Compounds on the reference map, across all species
GTP; Tetrahydrofolate; 5-Phospho-alpha-D-ribose 1-diphosphate; 4-Hydroxybenzoate; Chorismate; Glycolaldehyde; Dihydrobiopterin; Tetrahydrobiopterin; Dihydrofolate; Folate; 4-Aminobenzoate; Sepiapterin; Dihydropteroate; 5,6,7,8-Tetrahydromethanopterin; 6-(Hydroxymethyl)-7,8-dihydropterin; 2,5-Diamino-6-(5-phospho-D-ribosylamino)pyrimidin-4(3H)-one; Pyrimidodiazepine; 7,8-Dihydrobiopterin; THF-polyglutamate; 6-Pyruvoyltetrahydropterin; 6-Lactoyl-5,6,7,8-tetrahydropterin; 6-Hydroxymethyl-7,8-dihydropterin diphosphate; 7,8-Dihydroneopterin; 7,8-Dihydroneopterin 3'-triphosphate; Formamidopyrimidine nucleoside triphosphate; 2,5-Diaminopyrimidine nucleoside triphosphate; Molybdopterin; Dihydroneopterin phosphate; Neopterin; 7,8-Dihydromethanopterin; 2,5-Diamino-6-(5'-triphosphoryl-3',4'-trihydroxy-2'-oxopentyl)-amino-4-oxopyrimidine; Biopterin; THF-L-glutamate; 4-Amino-4-deoxychorismate; 4a-Hydroxytetrahydrobiopterin; 7-Cyano-7-carbaguanine; 7-Aminomethyl-7-carbaguanine; Molybdoenzyme molybdenum cofactor; Precursor Z; Tetrahydrosarcinapterin; Adenylated molybdopterin; Guanylyl molybdenum cofactor; 6-Carboxy-5,6,7,8-tetrahydropterin; 7-Carboxy-7-carbaguanine; L-threo-Tetrahydrobiopterin; 4-(beta-D-Ribofuranosyl)aniline 5'-phosphate; N-[(7,8-Dihydropterin-6-yl)methyl]-4-(beta-D-ribofuranosyl)aniline 5'-phosphate; 7,8-Dihydroneopterin 2'-phosphate; 7,8-Dihydroneopterin 2',3'-cyclic phosphate; 5,6,7,8-Tetrahydromonapterin; 7,8-Dihydromonapterin; 7,8-Dihydroxanthopterin; 7,8-Dihydromonapterin 3'-triphosphate; 4-(beta-D-Ribofuranosyl)phenol 5'-phosphate; (8S)-3',8-Cyclo-7,8-dihydroguanosine 5'-triphosphate; Cytidylyl molybdenum cofactor; Thio-molybdenum cofactor; 6-(1'-Hydroxy-2'-oxopropyl)-tetrahydropterin

Modules complete in this genome
- Tetrahydrofolate biosynthesis, GTP => THF (M00126)
- Molybdenum cofactor biosynthesis, GTP => molybdenum cofactor (M00880)
- PreQ1 biosynthesis, GTP => 7-Aminomethyl-7-deazaguanine (M00988)

Related pathways
- Purine metabolism; Benzoate degradation; Phenylalanine, tyrosine and tryptophan biosynthesis; One carbon pool by folate; Methane metabolism
